Organism: Mus musculus

Inferred computationally, by protein orthology, from the curated human pathway; names of forms and residue numbers follow that pathway's proteins.

Steps (the source gives no order):

Reaction 1: HRSP12 deaminates 2-iminobutanoate to 2OBUTA
Equation: H2O + 2-iminobutanoate => 2OBUTA + NH4+
Compartment: cytosol
Enzyme or catalyst: Rida, 2-iminobutanoate deaminase activity
Where:
  2-iminobutanoate = 2-iminobutanoic acid zwitterion
  2OBUTA = 2-oxobutanoate
References, PMID: 25620221, 25975565, 20306345, 22094463, 23386433

Reaction 2: L-threonine => 2-oxobutanoate + NH4(+)
Equation: L-Thr => 2OBUTA + NH4+
Compartment: cytosol
Enzyme or catalyst: PXLP-SDS dimers, threonine deaminase activity (EC 4.3.1.19)
Where:
  L-Thr = L-threonine zwitterion
  PXLP-SDS dimers = any of PXLP-K41-SDS dimer, PXLP-K48-SDSL dimer
  PXLP-K41-SDS dimer = complex of 2 PXLP-K41-SDS (Sds)
  PXLP-K41-SDS (Sds): with N6-pyridoxal phosphate-L-lysine at 41
  PXLP-K48-SDSL dimer = complex of 2 PXLP-K48-SDSL
  PXLP-K48-SDSL: with N6-pyridoxal phosphate-L-lysine at 48
References, PMID: 18342636, 15689518

Members (3): Rida, Sds, Sdsl

Pathway: Threonine catabolism
Reactome R-MMU-8849175; GO: L-threonine catabolic process (GO:0006567)

Part of: Amino acid and derivative metabolism

References, PMID: 728468, 12361482, 3536927, 10780944, 6414460